Adenosylcobalamin biosynthesis in Acidianus hospitalis W1

Class: Cofactor biosynthesis. Proteins placed by automatic annotation (unreviewed entries).

Sub-pathway: cob(II)yrinate a,c-diamide from sirohydrochlorin (anaerobic route)
Step 1 of 10: sirohydrochlorin cobaltochelatase (EC 4.99.1.3). Genes: cbiX (Ahos_0715, F4B7J7)
  Co-sirohydrochlorin + 2 H(+) = sirohydrochlorin + Co(2+) [RHEA:15893]
Step 6 of 10: cobalt-precorrin-5B (C(1))-methyltransferase (EC 2.1.1.195). Genes: cbiD (Ahos_2005, F4B853)
  Co-precorrin-5B + S-adenosyl-L-methionine = Co-precorrin-6A + S-adenosyl-L-homocysteine [RHEA:26285]
Step 8 of 10: cobalt-precorrin-6B (C(15))-methyltransferase [decarboxylating] (EC 2.1.1.196). Genes: cbiT (Ahos_2004, F4B852)
  Co-precorrin-6B + S-adenosyl-L-methionine = Co-precorrin-7 + S-adenosyl-L-homocysteine + CO2 [RHEA:36067]
Step 10 of 10: cobyrinate a,c-diamide synthase (glutamine-hydrolyzing) (EC 6.3.5.11). Genes: cbiA (Ahos_0721, F4B7K3)
  cob(II)yrinate + 2 L-glutamine + 2 ATP + 2 H2O = cob(II)yrinate a,c diamide + 2 L-glutamate + 2 ADP + 2 phosphate + 2 H(+) [RHEA:26289]

Sub-pathway: adenosylcobalamin from cob(II)yrinate a,c-diamide
Step 7 of 7: adenosylcobinamide-GDP ribazoletransferase (EC 2.7.8.26). Genes: Ahos_1069 (F4B9N7)
  alpha-ribazole + adenosylcob(III)inamide-GDP = adenosylcob(III)alamin + GMP + H(+) [RHEA:16049]
  alpha-ribazole 5'-phosphate + adenosylcob(III)inamide-GDP = adenosylcob(III)alamin 5'-phosphate + GMP + H(+) [RHEA:23560]

Not placed at a step:
Other members. Genes: Ahos_2002 (F4B850), Ahos_2003 (F4B851), Ahos_2006 (F4B854), Ahos_2007 (F4B855), Ahos_2009 (F4B857), cobD (Ahos_1068, F4B9N6), cobQ (Ahos_1070, F4B9N8)
